XMP biosynthesis via de novo pathway in Acetivibrio ethanolgignens

Class: Purine metabolism. Proteins placed by automatic annotation (unreviewed entries).

Sub-pathway: XMP from IMP
Step 1 of 1: IMP dehydrogenase (EC 1.1.1.205). Genes: guaB (ASU35_09130, A0A0V8QFP6)
  IMP + NAD(+) + H2O = XMP + NADH + H(+) [RHEA:11708]
